A KEGG organism pathway
Organism: Eutrema salsugineum (saltwater cress) (Eukaryotes > Plants > Eudicots > Mustard family)
Projected from a reference pathway through KEGG orthologs, so not all of it need apply to this organism.

[Genes]
* EUTSA_v10004251mg: hypothetical protein [K00654; EC 2.3.1.50]
* EUTSA_v10010322mg: hypothetical protein [K00654; EC 2.3.1.50]
* EUTSA_v10025064mg: hypothetical protein [K00654; EC 2.3.1.50]
* EUTSA_v10014360mg: hypothetical protein [K04708; EC 1.1.1.102]
* EUTSA_v10021124mg: hypothetical protein [K04708; EC 1.1.1.102]
* EUTSA_v10006714mg: hypothetical protein [K17108; EC 3.2.1.45]
* EUTSA_v10012588mg: hypothetical protein [K17108; EC 3.2.1.45]
* EUTSA_v10020003mg: hypothetical protein [K17108; EC 3.2.1.45]
* EUTSA_v10006109mg: hypothetical protein [K04382; EC 3.1.3.16]
* EUTSA_v10008290mg: hypothetical protein [K04382; EC 3.1.3.16]
* EUTSA_v10016971mg: hypothetical protein [K04382; EC 3.1.3.16]
* EUTSA_v10018921mg: hypothetical protein [K04382; EC 3.1.3.16]
* EUTSA_v10023605mg: hypothetical protein [K04382; EC 3.1.3.16]
* EUTSA_v10003886mg: hypothetical protein [K03456]
* EUTSA_v10007162mg: hypothetical protein [K03456]
* EUTSA_v10007164mg: hypothetical protein [K03456]
* EUTSA_v10007406mg: hypothetical protein [K04354]
* EUTSA_v10011420mg: hypothetical protein [K04354]
* EUTSA_v10020527mg: hypothetical protein [K04354]
* EUTSA_v10003178mg: hypothetical protein [K11583]
* EUTSA_v10003957mg: hypothetical protein [K11583]
* EUTSA_v10003963mg: hypothetical protein [K11583]
* EUTSA_v10013373mg: hypothetical protein [K11583]
* EUTSA_v10023407mg: hypothetical protein [K11583]
* EUTSA_v10004020mg: hypothetical protein [K11584]
* EUTSA_v10004060mg: hypothetical protein [K11584]
* EUTSA_v10004128mg: hypothetical protein [K11584]
* EUTSA_v10007450mg: hypothetical protein [K11584]
* EUTSA_v10010320mg: hypothetical protein [K11584]
* EUTSA_v10013349mg: hypothetical protein [K11584]
* EUTSA_v10020525mg: hypothetical protein [K11584]
* EUTSA_v10020593mg: hypothetical protein [K11584]
* EUTSA_v10024939mg: hypothetical protein [K11584]

Name of this pathway: Cornified envelope formation - Eutrema salsugineum (saltwater cress)
KEGG pathway eus04382
Class: Organismal Systems > Development and regeneration
